One subsystem of ccrgem Chondrus 1.3, a genome-scale metabolic model of Chondrus crispus: 3 reactions and 9 genes.

- oleoyl-CoA + 1-18:1-2-lysophosphatidylethanolamine <-> 1-18:1-2-18:1-phosphatidylethanolamine + CoA in the cytosol. RXN-15036, encoded by (CHC_T00008526001_1) or (CHC_T00007447001_1).
- H2O + 1-18:1-2-lysophosphatidylethanolamine -> sn-glycero-3-phosphoethanolamine + oleate + H+ in the cytosol. Putative lysophospholipase, encoded by (CHC_T00005231001_1) or (CHC_T00008581001_1) or (CHC_T00003275001_1) or (CHC_T00009177001_1) or (CHC_T00008784001_1) or (CHC_T00009450001).
- H2O + sn-glycero-3-phosphoethanolamine -> sn-glycerol 3-phosphate + H+ + ethanolamine in the cytosol. glycerophosphorylethanolamine phosphodiesterase, encoded by CHC_T00009254001.

Genes: CHC_T00009254001, CHC_T00008526001_1, CHC_T00007447001_1, CHC_T00005231001_1, CHC_T00008581001_1, CHC_T00003275001_1, CHC_T00009177001_1, CHC_T00008784001_1, CHC_T00009450001

Subsystem: phospholipid remodeling (phosphatidylethanolamine, yeast)